Organism: Quercus lobata
Source: MapMan bin assignment (PLAZA 5.0)

Genes assigned to this bin (1):
- LOC115975645 (golgin Putative 1)

MapMan bin: Vesicle trafficking > post-Golgi trafficking > vesicle tethering > Golgin-mediated tethering > golgin (GC1)
Identifier: 22.3.4.10.3
Parent bin: Vesicle trafficking > post-Golgi trafficking > vesicle tethering > Golgin-mediated tethering
